Path2Models BMID000000142025: Nitrogen metabolism
Organism: Collimonas fungivorans (strain Ter331)
20 reactions and 32 genes.
The model assigns no subsystems; reactions are grouped by the KEGG pathway of their KEGG reaction, so a group may be only a fragment of its pathway. Arrows are two-way because the pipeline did not curate directions.

- H(+) + L-glutamine zwitterion + ADP + phosphate <=> NH4(+) + ATP + L-glutamate in the intracellular. L-Glutamate:ammonia ligase (ADP-forming) (EC 6.3.1.2), encoded by CFU_3539 or MetaCyc_GJNH_3568_MONOMER. KEGG R00253.
- H(+) + 2-oxoglutarate + L-glutamine zwitterion + NADPH <=> NADP(+) + 2 L-glutamate in the intracellular. L-Glutamate:NADP+ oxidoreductase (transaminating) (EC 1.4.1.13), encoded by CFU_0502 or CFU_0503 or CFU_1999 or CFU_3983 or MetaCyc_GJNH_504_MONOMER or MetaCyc_GJNH_505_MONOMER or MetaCyc_GJNH_3455_MONOMER. KEGG R00114.
- H(+) + NADH(2-) + 2-oxoglutarate + L-glutamine zwitterion <=> NAD(+) + 2 L-glutamate in the intracellular. L-glutamate:NAD+ oxidoreductase (transaminating) (EC 1.4.1.14), encoded by CFU_0502 or CFU_0503 or CFU_1999 or CFU_3983. KEGG R00093.
- H2O + NAD(+) + L-glutamate <=> H(+) + NADH(2-) + NH4(+) + 2-oxoglutarate in the intracellular. L-glutamate:NAD+ oxidoreductase (deaminating) (EC 1.4.1.2, 1.4.1.3, 1.4.1.4), encoded by CFU_1999 or CFU_3983 or CFU_0502 or CFU_0503 or MetaCyc_GJNH_4020_MONOMER or MetaCyc_GJNH_2012_MONOMER. KEGG R00243.
- H2O + NADP(+) + L-glutamate <=> H(+) + NH4(+) + 2-oxoglutarate + NADPH in the intracellular. L-Glutamate:NADP+ oxidoreductase (deaminating) (EC 1.4.1.13, 1.4.1.2, 1.4.1.3, 1.4.1.4), encoded by CFU_3983 or CFU_0502 or CFU_0503 or CFU_1999 or MetaCyc_GJNH_1567_MONOMER or MetaCyc_GJNH_504_MONOMER or MetaCyc_GJNH_505_MONOMER or MetaCyc_GJNH_3455_MONOMER. KEGG R00248.
- formamide + H2O <=> NH4(+) + formate in the intracellular. Formamide amidohydrolase (EC 3.5.1.49), encoded by CFU_2924 or MetaCyc_GJNH_2945_MONOMER. KEGG R00524.
- 5 H(+) + 3 NADH(2-) + nitrite <=> NH4(+) + 2 H2O + 3 NAD(+) in the intracellular. NIRBD-RXN.c (EC 1.6.6.-, 1.7.1.4), encoded by CFU_0167 or CFU_0168 or CFU_0169. KEGG R00787.
- H(+) + NADH(2-) + nitrate <=> nitrite + H2O + NAD(+) in the intracellular. nitrite:NAD+ oxidoreductase (EC 1.17.3.2, 1.7.1.1, 1.7.1.2), encoded by CFU_0170 or MetaCyc_GJNH_178_MONOMER or MetaCyc_GJNH_3642_MONOMER. KEGG R00794.
- nitrite + H2O + an oxidized electron acceptor <=> nitrate + AH2 in the intracellular. nitrite:acceptor oxidoreductase (EC 1.7.99.4), encoded by CFU_0170 or MetaCyc_GJNH_169_MONOMER. KEGG R00798.
- nitrite + 2 oxidized ferredoxin + H2O <=> 2 reduced ferredoxin + nitrate in the intracellular. nitrite:ferredoxin oxidoreductase (EC 1.7.7.2), encoded by CFU_0170. KEGG R00791.
- 7 H(+) + nitrite + 6 reduced ferredoxin <=> NH4(+) + 6 oxidized ferredoxin + 2 H2O in the intracellular. Ammonia:ferredoxin oxidoreductase (EC 1.7.7.1), encoded by CFU_0167 or CFU_0168 or CFU_0169. KEGG R00790.
- 8 H(+) + 8 reduced ferredoxin + 16 H2O + 16 ATP + dinitrogen <=> 2 NH4(+) + 8 oxidized ferredoxin + 16 ADP + 16 phosphate + H2 in the intracellular. reduced ferredoxin:dinitrogen oxidoreductase (ATP-hydrolysing) (EC 1.18.6.1), encoded by MetaCyc_GJNH_3944_MONOMER. KEGG R05185.
- 5 H(+) + nitrite + 3 NADPH <=> NH4(+) + 2 H2O + 3 NADP(+) in the intracellular. Nitrite reductase (NAD(P)H) (EC 1.7.1.4), encoded by CFU_0167 or CFU_0168 or CFU_0169 or MetaCyc_GJNH_166_MONOMER or MetaCyc_GJNH_167_MONOMER or MetaCyc_GJNH_168_MONOMER. KEGG R00789.
- H(+) + nitrate + NADPH <=> nitrite + H2O + NADP(+) in the intracellular. nitrite:NADP+ oxidoreductase (EC 1.7.1.1, 1.7.1.2, 1.7.1.3), encoded by CFU_0170. KEGG R00796.
- H(+) + nitrite + H2O + flavin mononucleotide + acetaldehyde <=> FMNH2 + nitroethane + dioxygen in the intracellular. ethylnitronate:oxygen 2-oxidoreductase (nitrite-forming) (EC 1.13.12.16), encoded by CFU_0499 or CFU_4241. KEGG R00025.
- 6 H(+) + nitrite + 6 ferrocytochrome c <=> NH4(+) + 2 H2O + 6 ferricytochrome c in the intracellular. ammonia:ferricytochrome-c oxidoreductase (EC 1.7.2.2), encoded by CFU_0167 or CFU_0168 or CFU_0169. KEGG R05712.
- 2 H2O + a nitrile <=> NH4(+) + fatty acid anion in the intracellular. Nitrile aminohydrolase (EC 3.5.5.1, 3.5.5.2, 3.5.5.5, 3.5.5.7), encoded by CFU_3251 or MetaCyc_GJNH_3273_MONOMER. KEGG R00540.
- 2 H(+) + carbamate <=> CO(2) + NH4(+) in the intracellular. carbamate hydro-lyase (EC 3.5.1.110, 4.2.1.104), no gene assigned. KEGG R07316.
- H(+) + bicarbonate <=> CO(2) + H2O in the intracellular. carbonate hydro-lyase (carbon-dioxide-forming) (EC 1.6.5.4, 4.2.1.1), encoded by CFU_3844 or MetaCyc_GJNH_3880_MONOMER. KEGG R00132, R10092.
- H(+) + CO(2) + carbamate <=> H(+) + isocyanic acid + bicarbonate in the intracellular. Cyanate C-N-lyase (EC 4.2.1.104), encoded by CFU_0272. KEGG R03546.

Genes: CFU_0502, CFU_0503, CFU_1999, CFU_3983, MetaCyc_GJNH_504_MONOMER, MetaCyc_GJNH_505_MONOMER, MetaCyc_GJNH_3455_MONOMER, MetaCyc_GJNH_4020_MONOMER, MetaCyc_GJNH_2012_MONOMER, MetaCyc_GJNH_1567_MONOMER, CFU_3539, MetaCyc_GJNH_3568_MONOMER, CFU_2924, MetaCyc_GJNH_2945_MONOMER, CFU_0170, MetaCyc_GJNH_169_MONOMER, CFU_0499, CFU_4241, CFU_0167, CFU_0168, CFU_0169, MetaCyc_GJNH_166_MONOMER, MetaCyc_GJNH_167_MONOMER, MetaCyc_GJNH_168_MONOMER, CFU_3251, MetaCyc_GJNH_3273_MONOMER, CFU_3844, MetaCyc_GJNH_3880_MONOMER, CFU_0272, MetaCyc_GJNH_178_MONOMER, MetaCyc_GJNH_3642_MONOMER, MetaCyc_GJNH_3944_MONOMER